A KEGG organism pathway
Organism: Wolffia australiana (Eukaryotes > Plants > Monocots > Alismatales)
Derived from the reference map by orthology, which does not show that the pathway is active here.
Only part of this genome's gene assignments is listed here.

Reactions
  (GlcNAc)2 (Man)1 (PP-Dol)1 => (GlcNAc)2 (Man)2 (PP-Dol)1. GDP-D-mannose + G00003 <=> GDP + G00004 (R05973, EC 2.4.1.132). Catalysed by alpha-1,3/alpha-1,6-mannosyltransferase: LOC144708771 (144708771).
  (GlcNAc)2 (Man)2 (PP-Dol)1 => (GlcNAc)2 (Man)3 (PP-Dol)1. GDP-D-mannose + G00004 <=> GDP + G00005 (R06238, EC 2.4.1.257). Catalysed by alpha-1,3/alpha-1,6-mannosyltransferase: LOC144708771.
  (Glc)3 (GlcNAc)2 (Man)9 (PP-Dol)1 + Protein asparagine => Dolichyl diphosphate + (Glc)3 (GlcNAc)2 (Man)9 (Asn)1. Protein asparagine + G00008 <=> Dolichyl diphosphate + G00009 (R05976, EC 2.4.99.18). Catalysed by dolichyl-diphosphooligosaccharide---protein glycosyltransferase subunit 4: LOC144708909 (144708909); dolichyl-diphosphooligosaccharide---protein glycosyltransferase: STT3A (144709131), STT3B (144710227); transmembrane protein 258: LOC144700576 (144700576).
  GDP-mannose + Dolichyl phosphate => Dolichyl phosphate D-mannose. GDP-mannose + Dolichyl phosphate <=> GDP + Dolichyl phosphate D-mannose (R01009, EC 2.4.1.83). Catalysed by dolichol phosphate-mannose biosynthesis regulatory protein: DPMS2 (144716471).
  Dolichyl diphosphate => Dolichyl phosphate. Dolichyl diphosphate + H2O <=> Dolichyl phosphate + Orthophosphate (R01004, EC 3.6.1.43). Catalysed by dolichyldiphosphatase: LPPGAMMA (144705997).

This pathway is N-Glycan biosynthesis - Wolffia australiana.
KEGG pathway wau00510
Class: Metabolism > Glycan biosynthesis and metabolism

N-glycans or asparagine-linked glycans are major constituents of glycoproteins in eukaryotes. N-glycans are covalently attached to asparagine with the consensus sequence of Asn-X-Ser/Thr by an N-glycosidic bond, GlcNAc b1- Asn. Biosynthesis of N-glycans begins on the cytoplasmic face of the ER membrane with the transferase reaction of UDP-GlcNAc and the lipid-like precursor P-Dol (dolichol phosphate) to generate GlcNAc a1- PP-Dol. After sequential addition of monosaccharides by ALG glycosyltransferases, the N-glycan precursor is attached by the OST (oligosaccharyltransferase) complex to the polypeptide chain that is being synthesized and translocated through the ER membrane. The protein-bound N-glycan precursor is subsequently trimmed, extended, and modified in the ER and Golgi by a complex series of reactions catalyzed by membrane-bound glycosidases and glycosyltransferases. N-glycans thus synthesized are classified into three types: high-mannose type, complex type, and hybrid type. Defects in N-glycan biosynthesis lead to a variety of human diseases known as congenital disorders of glycosylation.
